Organism: Medicago truncatula
Source: MapMan bin assignment (PLAZA 5.0)

Pre-assembly (22):
Medtr1g058230, Medtr2g022850, Medtr2g084540, Medtr2g095220, Medtr3g018660, Medtr3g077990, Medtr3g110270, Medtr4g084070, Medtr4g089065, Medtr4g094538, Medtr4g123557, Medtr4g129500, Medtr6g051670, Medtr7g005770, Medtr7g006210, Medtr7g030060, Medtr7g038700, Medtr7g090600, Medtr7g102340, Medtr8g040610, Medtr8g066330, Medtr8g446540

Transamidase complex (9):
Medtr1g085630, Medtr2g058550, Medtr4g102820, Medtr6g061110, Medtr6g061260, Medtr7g056117, Medtr8g013045, Medtr8g013050, Medtr8g094170

MapMan bin: Protein modification > lipidation > glycophosphatidylinositol (GPI) anchor addition
Identifier: 18.3.4
Parent bin: Protein modification > lipidation
Child terms with annotated genes: Protein modification > lipidation > glycophosphatidylinositol (GPI) anchor addition > GPI pre-assembly (22); Protein modification > lipidation > glycophosphatidylinositol (GPI) anchor addition > GPI transamidase complex (9)
